One subsystem of EMBL GEMs Flavobacterium gilvum EM1308, a genome-scale metabolic model of Flavobacterium gilvum EM1308: 4 reactions and 2 genes.
The model file names no subsystems; reactions are grouped by the subsystem or pathway that their identifiers have in BiGG, VMH, KEGG or MetaCyc, so a group may be only a fragment of its pathway.

- H2O + Xylan (4 backbone units, 1 glcur side chain) <-> D-Glucuronate + Xylotetraose in the cytosol. Alpha-glucuronidase, de-branching xylan, no gene assigned.
- 3 H2O + Xylotetraose <-> 4 D-Xylose in the cytosol. Exo-xylosidase, encoded by WP_051877810.1 or WP_051877828.1.
- 2 H2O + Xylotriose <-> 3 D-Xylose in the cytosol. Exo-xylosidase, encoded by WP_051877810.1 or WP_051877828.1.
- H2O + Xylobiose <-> 2 D-Xylose in the cytosol. Exo-xylosidase, encoded by WP_051877810.1 or WP_051877828.1.

Genes: WP_051877810.1, WP_051877828.1

Subsystem: Xylan Metabolism